Organism: Canis familiaris

Inferred computationally, by protein orthology, from the curated human pathway; names of forms and residue numbers follow that pathway's proteins.

Steps, following the curated links (steps without a link are placed after those that make their inputs):

Step 1: PI(3,5)P2 is dephosphorylated to PI3P by FIG4 at the early endosome membrane
Equation: H2O [cytosol] + PI(3,5)P2 [early endosome membrane] → PI3P [early endosome membrane] + Pi [cytosol]
Catalysed by: PIKFYVE:VAC14:FIG4 [early endosome membrane], phosphatidylinositol-3,5-bisphosphate 5-phosphatase activity (active unit: FIG4) (EC 3.1.3)
Where:
  PI(3,5)P2 = 1-phosphatidyl-1D-myo-inositol 3,5-bisphosphate(5-)
  PI3P = 1-phosphatidyl-1D-myo-inositol 3-phosphate(3-)
  PIKFYVE:VAC14:FIG4 = complex of PIKFYVE, VAC14, FIG4
Evidence (PubMed): 18950639, 17556371
Next: step 8, step 2

Step 2: PI3P is dephosphorylated to PI by MTM proteins at the early endosome membrane
Equation: PI3P [early endosome membrane] + H2O [cytosol] → PI [early endosome membrane] + Pi [cytosol]
Catalysed by: MTM(2) [cytosol], phosphatidylinositol-3-phosphate phosphatase activity (EC 3.1.3.64)
Where:
  PI = 1-phosphatidyl-1D-myo-inositol(1-)
  MTM(2) = any of MTM1, MTMR2, MTMR4
Evidence (PubMed): 18524850, 11733541, 11302699, 16787938, 17651088
Next: step 6, step 3

Step 3: PI is phosphorylated to PI4P by PI4K2A/B at the early endosome membrane
Equation: PI [early endosome membrane] + ATP [cytosol] → PI4P [early endosome membrane] + ADP [cytosol]
Catalysed by: PI4K2A/2B [cytosol], 1-phosphatidylinositol 4-kinase activity (EC 2.7.1.67)
Where:
  PI4P = 1-phosphatidyl-1D-myo-inositol 4-phosphate
  PI4K2A/2B = any of PI4K2A, PI4K2B
Evidence (PubMed): 11923287
Next: step 4

Step 4: PI4P is phosphorylated to PI(3,4)P2 by PIK3C2A at the early endosome membrane
Equation: PI4P [early endosome membrane] + ATP [cytosol] → PI(3,4)P2 [early endosome membrane] + ADP [cytosol]
Catalysed by: PIK3C2A:Ca2+/Mg2+ [cytosol], 1-phosphatidylinositol-4-phosphate 3-kinase activity (EC 2.7.1.154)
Where:
  PI(3,4)P2 = 1-phosphatidyl-1D-myo-inositol 3,4-bisphosphate
  PIK3C2A:Ca2+/Mg2+ = complex of PIK3C2A, Ca2+/Mg2+
  Ca2+/Mg2+ = any of Ca2+, Mg2+
Evidence (PubMed): 21081650, 10805725
Next: step 5

Step 5: PI(3,4)P2 is dephosphorylated to PI3P by INPP4A/B at the early endosome membrane
Equation: PI(3,4)P2 [early endosome membrane] + H2O [cytosol] → PI3P [early endosome membrane] + Pi [cytosol]
Catalysed by: INPP4A/B [cytosol], phosphatidylinositol-3,4-bisphosphate 4-phosphatase activity (EC 3.1.3.66)
Where:
  INPP4A/B = any of INPP4A, INPP4B
Evidence (PubMed): 15716355, 9295334, 7608176
Next: step 8, step 2

Step 6: PI is phosphorylated to PI3P by PIK3C2A/3 at the early endosome membrane
Equation: PI [early endosome membrane] + ATP [cytosol] → PI3P [early endosome membrane] + ADP [cytosol]
Catalysed by: PIK3C2A/3 [cytosol], 1-phosphatidylinositol-3-kinase activity (EC 2.7.1.137)
Where:
  PIK3C2A/3 = any of PIK3C3:Mn2+:PIK3R4:Mn2+, PIK3C2A:Ca2+/Mg2+
  PIK3C3:Mn2+:PIK3R4:Mn2+ = complex of PIK3C3:Mn2+, PIK3R4:Mn2+
  PIK3C3:Mn2+ = complex of Mn2+, PIK3C3
  PIK3R4:Mn2+ = complex of Mn2+, PIK3R4
Evidence (PubMed): 10766823, 8999962, 17651088, 10805725, 7628435
Next: step 8, step 2

Step 7: MTMR12 binds MTM1
Equation: MTM1 + Homologues of MTMR12 → MTM1:MTMR12
Compartment: cytosol
Catalysed by: Homologues of MTMR12, phosphatase activator activity (active unit: Homologues of MTMR12)
Where:
  Homologues of MTMR12 = any of MTMR12, LOC487974
  MTM1:MTMR12 = complex of MTM1, Homologues of MTMR12
Evidence (PubMed): 1655747, 12847286, 23818870
Next: step 8

Step 8: PI3P is dephosphorylated to PI by MTM1:MTMR12
Equation: PI3P [early endosome membrane] + H2O [cytosol] → PI [early endosome membrane] + Pi [cytosol]
Catalysed by: MTM1:MTMR12 [cytosol], phosphatidylinositol-3-phosphate phosphatase activity (active unit: MTM1) (EC 3.1.3.64)
Evidence (PubMed): 1655747, 12847286, 23818870

Step 9: PI(4,5)P2, PI(3,4)P2 and PI(3,4,5)P3 are dephosphorylated to PI5P, PI3P and PI(3,4)P by INPP5F at the endosome membrane
Equation: H2O [cytosol] + PI(4,5)P2, PI(3,4)P2, PI(3,4,5)P3 [early endosome membrane] → Pi [cytosol] + PI5P, PI3P, PI(3,5)P2 [early endosome membrane]
Catalysed by: INPP5F [early endosome membrane], phosphatidylinositol phosphate 4-phosphatase activity
Where:
  PI(4,5)P2, PI(3,4)P2, PI(3,4,5)P3 = any of PI(4,5)P2, PI(3,4)P2, PIP3
  PI(4,5)P2 = 1-phosphatidyl-1D-myo-inositol 4,5-bisphosphate(5-)
  PIP3 = 1-phosphatidyl-1D-myo-inositol 3,4,5-trisphosphate(7-)
  PI5P, PI3P, PI(3,5)P2 = any of PI5P, PI3P, PI(3,5)P2
  PI5P = 1-phosphatidyl-1D-myo-inositol 5-phosphate(3-)
Evidence (PubMed): 25869669, 25869668, 19875726
Follows, from another pathway: PTEN dephosphorylates PIP3; PI4P is phosphorylated to PI(4,5)P2 by PIP5K1A-C at the plasma membrane; PI5P is phosphorylated to PI(4,5)P2 by PIP4K2 dimers at the plasma membrane

Step 10: MTMR12 binds MTMR2
Equation: MTMR2 + Homologues of MTMR12 → MTMR2:MTMR12
Compartment: cytosol
Where:
  MTMR2:MTMR12 = complex of MTMR2, Homologues of MTMR12
Evidence (PubMed): 12847286

Step 11: PI(3,5)P2 is dephosphorylated to PI5P by MTM proteins at the early endosome membrane
Equation: H2O [cytosol] + PI(3,5)P2 [early endosome membrane] → PI5P [early endosome membrane] + Pi [cytosol]
Catalysed by: MTM(2) [cytosol], phosphatidylinositol-3,5-bisphosphate 3-phosphatase activity (EC 3.1.3.95)
Evidence (PubMed): 18524850, 16787938, 17651088

Participating genes (16): FIG4, INPP4A, INPP4B, INPP5F, LOC487974, MTM1, MTMR12, MTMR2, MTMR4, PI4K2A, PI4K2B, PIK3C2A, PIK3C3, PIK3R4, PIKFYVE, VAC14

Pathway: Synthesis of PIPs at the early endosome membrane
Reactome R-CFA-1660516; GO: phosphatidylinositol biosynthetic process (GO:0006661)

Parent pathway: PI Metabolism

Evidence (PubMed): 18524850, 11733541, 18950639, 17556371, 17651088, 10805725